Organism: Vibrio ishigakensis. Proteins placed by automatic annotation (unreviewed entries).

Sub-pathway: D-glyceraldehyde 3-phosphate and glycerone phosphate from D-glucose
Step 2 of 4: glucose-6-phosphate isomerase (EC 5.3.1.9). Genes: JCM19231_1960 (A0A0B8NWM4), pgi (JCM19231_2452, A0A0B8P014)
  alpha-D-glucose 6-phosphate = beta-D-fructose 6-phosphate [RHEA:11816]
Step 3 of 4: 6-phosphofructokinase (EC 2.7.1.11). Genes: pfkA (JCM19231_5435, A0A0B8NW81)
  beta-D-fructose 6-phosphate + ATP = beta-D-fructose 1,6-bisphosphate + ADP + H(+) [RHEA:16109]
Step 4 of 4: fructose-bisphosphate aldolase (EC 4.1.2.13). Genes: JCM19231_3966 (A0A0B8NRF4)
  beta-D-fructose 1,6-bisphosphate = D-glyceraldehyde 3-phosphate + dihydroxyacetone phosphate [RHEA:14729]

Sub-pathway: D-glyceraldehyde 3-phosphate from glycerone phosphate
Step 1 of 1: triose-phosphate isomerase (EC 5.3.1.1). Genes: tpiA (JCM19231_5436, A0A0B8NXB4), JCM19231_1779 (A0A0B8P253)
  D-glyceraldehyde 3-phosphate = dihydroxyacetone phosphate [RHEA:18585]

Sub-pathway: pyruvate from D-glyceraldehyde 3-phosphate
Step 2 of 5: phosphoglycerate kinase (EC 2.7.2.3). Genes: pgk (JCM19231_3965, A0A0B8P2F0)
  (2R)-3-phosphoglycerate + ATP = (2R)-3-phospho-glyceroyl phosphate + ADP [RHEA:14801]
Step 3 of 5: phosphoglycerate mutase (2,3-diphosphoglycerate-dependent) (EC 5.4.2.11); phosphoglycerate mutase (2,3-diphosphoglycerate-independent) (EC 5.4.2.12). Genes: gpmI (JCM19231_5445, A0A0B8NW95)
  (2R)-2-phosphoglycerate = (2R)-3-phosphoglycerate [RHEA:15901]
Step 4 of 5: phosphopyruvate hydratase (EC 4.2.1.11). Genes: eno (JCM19231_443, A0A0B8NKC8), eno (JCM19231_1539, A0A0B8P4D8)
  (2R)-2-phosphoglycerate = phosphoenolpyruvate + H2O [RHEA:10164]
Step 5 of 5: pyruvate kinase (EC 2.7.1.40). Genes: JCM19231_931 (A0A0B8NJW8)
  pyruvate + ATP = phosphoenolpyruvate + ADP + H(+) [RHEA:18157]

Pathway: glycolysis (carbohydrate degradation) in Vibrio ishigakensis.
